DTTP biosynthesis in Biomaibacter acetigenes

Class: Pyrimidine metabolism. Proteins placed by automatic annotation (unreviewed entries).

Member: thymidylate synthase (FAD) (EC 2.1.1.148). Genes: thyX (D2962_16020, A0A3G2RA60)
  dUMP + (6R)-5,10-methylene-5,6,7,8-tetrahydrofolate + NADPH + H(+) = dTMP + (6S)-5,6,7,8-tetrahydrofolate + NADP(+) [RHEA:29043]
